Urea cycle in Bacteroides fragilis ERR2230137
Subsystem of AGORA2 Bacteroides fragilis ERR2230137, a genome-scale metabolic model of Bacteroides fragilis ERR2230137, version 2.01. It holds 6 reactions and 2 genes.

reaction | equation | compartment | EC | gene rule | PMID
N-acetylglutamate synthase | Acetyl-CoA + L-glutamate → N-acetyl-L-glutamate(2-) + CoA + H+ | cytosol | 2.3.1.1 | - | -
Acetylornithine deacetylase, reversible | N(2)-acetyl-L-ornithine + H2O ⇌ Acetate + Ornithine | cytosol | 3.5.1.14, 3.5.1.16 | ERR2230137.contigs.RAST.CDS.497 | -
ornithine carbamoyltransferase | Carbamoyl phosphate + Ornithine ⇌ L-citrulline + H+ + phosphate | cytosol | 2.1.3.3 | - | -
N-acetyl-g-glutamyl-phosphate reductase | 2-acetamido-5-oxopentanoate + NADP+ + phosphate ⇌ N-acetyl-L-gamma-glutamyl phosphate(3-) + H+ + NADPH | cytosol | 1.2.1.38 | ERR2230137.contigs.RAST.CDS.2798 | -
L-Glutamate 5-Semialdehyde Dehydratase (Spontaneous) | L-Glutamate 5-semialdehyde → 1-Pyrroline-5-carboxylate + H2O + H+ | cytosol | - | - | -
Spermidine Synthase | S-Adenosylmethioninamine + Putrescine → 5-Methylthioadenosine + H+ + Spermidine | cytosol | 2.5.1.16 | - | -

Genes: ERR2230137.contigs.RAST.CDS.497, ERR2230137.contigs.RAST.CDS.2798